Amino sugar and nucleotide sugar metabolism - Mucilaginibacter aureus
KEGG pathway maue00520
Organism: Mucilaginibacter aureus (Prokaryotes > Bacteria > Bacteroidota > Mucilaginibacter)
Projected from a reference pathway through KEGG orthologs, so not all of it need apply to this organism.
Only part of this genome's gene assignments is listed here.
Class: Metabolism > Glycan biosynthesis and metabolism

## Reactions
- D-Fructose 6-phosphate => D-Glucosamine 6-phosphate. L-Glutamine + D-Fructose 6-phosphate <=> L-Glutamate + D-Glucosamine 6-phosphate (R00768, EC 2.6.1.16). Catalysed by glutamine---fructose-6-phosphate transaminase (isomerizing): glmS (ACFGVR_08005).
- UDP-N-acetyl-alpha-D-glucosamine => UDP-N-acetyl-3-(1-carboxyvinyl)-D-glucosamine. Phosphoenolpyruvate + UDP-N-acetyl-alpha-D-glucosamine <=> UDP-N-acetyl-3-(1-carboxyvinyl)-D-glucosamine + Orthophosphate (R00660, EC 2.5.1.7). Catalysed by UDP-N-acetylglucosamine 1-carboxyvinyltransferase: murA (ACFGVR_15790).
- UDP-glucose <=> UDP-alpha-D-galactose (R00291, EC 5.1.3.2). Catalysed by UDP-glucose 4-epimerase: galE (ACFGVR_21845).
- N-Acetyl-D-glucosamine 6-phosphate => D-Glucosamine 6-phosphate. N-Acetyl-D-glucosamine 6-phosphate + H2O <=> D-Glucosamine 6-phosphate + Acetate (R02059, EC 3.5.1.25). Catalysed by N-acetylglucosamine-6-phosphate deacetylase: nagA (ACFGVR_02835).
- N-Acetylmuramic acid 6-phosphate <=> N-Acetyl-D-glucosamine 6-phosphate. (R)-Lactate + N-Acetyl-D-glucosamine 6-phosphate <=> N-Acetylmuramic acid 6-phosphate + H2O (R08555, EC 4.2.1.126). Catalysed by N-acetylmuramic acid 6-phosphate etherase: murQ (ACFGVR_07250).
- D-Glucose 1-phosphate <=> ADP-glucose. ATP + D-Glucose 1-phosphate <=> Diphosphate + ADP-glucose (R00948, EC 2.7.7.27). Catalysed by glucose-1-phosphate adenylyltransferase: ACFGVR_05060.
